Tetrahydrofolate interconversion in Methanohalophilus euhalobius

Class: One-carbon metabolism. Proteins placed by automatic annotation (unreviewed entries).

Member: glycine hydroxymethyltransferase (EC 2.1.2.1). Genes: glyA (SAMN06295989_103229, A0A285F9U8)
  (6R)-5,10-methylene-5,6,7,8-tetrahydrofolate + glycine + H2O = (6S)-5,6,7,8-tetrahydrofolate + L-serine [RHEA:15481]
Member: methenyltetrahydrofolate cyclohydrolase (EC 3.5.4.9); methylenetetrahydrofolate dehydrogenase (NADP(+)) (EC 1.5.1.5). Genes: folD (SAMN06295989_103228, A0A285F9M3)
  (6R)-5,10-methenyltetrahydrofolate + H2O = (6R)-10-formyltetrahydrofolate + H(+) [RHEA:23700]
  (6R)-5,10-methylene-5,6,7,8-tetrahydrofolate + NADP(+) = (6R)-5,10-methenyltetrahydrofolate + NADPH [RHEA:22812]
Other members. Genes: SAMN06295989_103211 (A0A285F9D7)
